Organism: Amborella trichopoda
Source: AmborellaCyc enzyme list, placed on PMN pathways by enzyme name (computationally predicted pathway/genome database)

Steps:
1. L-glutamate + ATP => γ-L-glutamyl 5-phosphate + ADP (EC 2.7.2.11)
   enzyme: glutamate 5-kinase, encoded by V1.0_SCAFFOLD00012.341
2. γ-L-glutamyl 5-phosphate + NADPH + H+ => L-glutamate 5-semialdehyde + phosphate + NADP+ (EC 1.2.1.41)
   enzyme: glutamate-5-semialdehyde dehydrogenase, encoded by V1.0_SCAFFOLD00012.341
3. L-ornithine + 2-oxoglutarate => L-glutamate + L-glutamate 5-semialdehyde (EC 2.6.1.13)
   enzyme: ornithine aminotransferase, encoded by V1.0_SCAFFOLD00092.75
4. L-glutamate 5-semialdehyde <=> H+ + H2O + (S)-1-pyrroline-5-carboxylate (spontaneous)
   follows step 2
5. (S)-1-pyrroline-5-carboxylate + NAD(P)H + 2 H+ => L-proline + NAD(P)+ (EC 1.5.1.2)
   enzyme: pyrroline-5-carboxylate reductase, encoded by V1.0_SCAFFOLD00053.25

Genes (3): V1.0_SCAFFOLD00012.341, V1.0_SCAFFOLD00092.75, V1.0_SCAFFOLD00053.25

This is the pathway L-proline biosynthesis III

Identifier: PWY-3341
Pathway class: L-proline Biosynthesis
Evidence in the reference record: experimental
References: PMID 8022935, 1384052, 9576796, 8103048, 15032841, 12602867, 14742440

Summary (from the reference record of this pathway):
In addition to be a major constituent of proteins, proline also acts as an osmotic protectant in bacteria, plants and animals that are under osmotic stress. In Arabidopsis, proline can account for up to 20% of the free amino acid pool after salt stress[PMID 8022935]. There are two alternative routes in proline biosynthesis in higher plants: the ornithine and the glutamate pathways. It is also known that, as in plants, both ornithine and glutamate are precursors of proline biosynthesis in microorganisms and mammals. The plant glutamate pathway differs from that in bacteria and human. In bacteria and human, the conversion of glutamate to glutamate-5-semialdehyde (GSA) is catalyzed by two enzymes via two consecutive reactions, whereas, in higher plants the conversion is catalyzed by a bi-functional enzyme in a single reaction[PMID 1384052]. Many research activities have been devoted to understand the relative contributions of the two alternative pathways to the increased proline accumulations under stress. Measurement of free proline content and gene expression and enzyme activity levels from salt-stress treated plants[PMID 9576796] showed that in young Arabidopsis plants, both the ornithine and the glutamate pathways contribute to the increase of proline level during osmotic stress, whereas, in adult plants, only the glutamate pathway plays an important role in proline accumulation. The decreased ornithine aminotransferase (OAT) and increased pyrroline-5-carboxylate synthetase (P5CS) transcripts level in salt-stressed month bean plants suggested that the glutamate pathway is the major contributor in proline accumulation upon osmotic stress[PMID 8103048]. The same study also found that the glutamate pathway is upregulated under nitrogen limitation, whereas, the ornithine pathway is prominent under high nitrogen input. Studies of transcripts level of P5CS and OAT and their correlations with the free proline content in Medicago, however, suggested that both the ornithine and the glutamate pathways contribute to the osmotic stress-induced proline accumulation[PMID 15032841]. Abscisic acid (ABA) and salt stress stimulate proline biosynthesis in plants[PMID 12602867]. On the other hand, phospholipase D (PLD) was shown a negative regulator of proline biosynthesis in Arabidopsis thaliana[PMID 14742440]. The first reaction catalyzed by P5CS is the rate-limiting step. P5CS is primarily regulated at the transcriptional level[PMID 9351242].
